# Ferritin, mitochondrial (Ferritin heavy polypeptide-like 17, Fthl17, UniProt Q99MX2)

Organism: Mus musculus

## Reactions catalysed
4 Fe2+ + 4 Hydrogen + Oxygen <= 4 Fe3+ + 2 Water